Sulfur metabolism - Mycteria americana (wood stork)
KEGG pathway mame00920
Organism: Mycteria americana (wood stork) (Eukaryotes > Animals > Birds > other Neoaves)
Genes are placed on KEGG's reference pathway by orthology. The organism may not use every step.
Only part of this genome's gene assignments is listed here.
Class: Metabolism > Energy metabolism

## Reactions
- 3'-Phosphoadenylyl sulfate => Adenylyl sulfate. 3'-Phosphoadenylyl sulfate + H2O <=> Adenylyl sulfate + Orthophosphate (R00508, EC 3.1.3.7). Catalysed by 3'(2'), 5'-bisphosphate nucleotidase: BPNT1 (142407221); Golgi-resident PAP phosphatase: BPNT2 (142406156).
- Sulfite => Sulfate. Sulfite + Oxygen + H2O <=> Sulfate + Hydrogen peroxide (R00533, EC 1.8.3.1). Catalysed by sulfite oxidase: SUOX (142421018).
- Hydrogen sulfide => S-Sulfanylglutathione. Hydrogen sulfide + Glutathione + Quinone <=> S-Sulfanylglutathione + Hydroquinone (R11929, EC 1.8.5.8). Catalysed by eukaryotic sulfide quinone oxidoreductase: SQOR (142411725).
- Thiosulfate => Sulfite. Thiosulfate + Cyanide ion <=> Sulfite + Thiocyanate (R01931, EC 2.8.1.1). Catalysed by thiosulfate/3-mercaptopyruvate sulfurtransferase: MPST (142409576), 142409593.
